A KEGG organism pathway
Organism: Pseudomonas anuradhapurensis (Prokaryotes > Bacteria > other Gammaproteobacteria > Pseudomonas)
Derived from the reference map by orthology, which does not show that the pathway is active here.

Reaction sequence 1 (genes listed for only part of it):
1. Triacylglycerol => 1,2-Diacyl-sn-glycerol. Triacylglycerol + H2O <=> 1,2-Diacyl-sn-glycerol + Fatty acid (R02250, EC 3.1.1.3). Catalysed by triacylglycerol lipase: HU763_021740.
2. 1,2-Diacyl-sn-glycerol => 1-Acylglycerol. 1,2-Diacyl-sn-glycerol + H2O <=> 1-Acylglycerol + Fatty acid (R02687, EC 3.1.1.3). Catalysed by triacylglycerol lipase: HU763_021740.
3. 1-Acylglycerol => Glycerol. Reaction R01351. No gene is listed for this step.

Further reactions:
* sn-Glycerol 3-phosphate => 1-Acyl-sn-glycerol 3-phosphate. sn-Glycerol 3-phosphate + Acyl-CoA <=> 1-Acyl-sn-glycerol 3-phosphate + CoA (R00851, EC 2.3.1.15). Catalysed by glycerol-3-phosphate O-acyltransferase: plsB (HU763_005755).
* 1-Acyl-sn-glycerol 3-phosphate => Phosphatidate. Phosphatidate + CoA <=> 1-Acyl-sn-glycerol 3-phosphate + Acyl-CoA (R02241, EC 2.3.1.51). Catalysed by 1-acyl-sn-glycerol-3-phosphate acyltransferase: HU763_000095, HU763_007390.
* Glycerol => sn-Glycerol 3-phosphate. ATP + Glycerol <=> ADP + sn-Glycerol 3-phosphate (R00847, EC 2.7.1.30). Catalysed by glycerol kinase: glpK (HU763_019130).
* Acyl phosphate + sn-Glycerol 3-phosphate => 1-Acyl-sn-glycerol 3-phosphate. Acyl phosphate + sn-Glycerol 3-phosphate <=> 1-Acyl-sn-glycerol 3-phosphate + Orthophosphate (R12241, EC 2.3.1.275). Catalysed by acyl phosphate:glycerol-3-phosphate acyltransferase: plsY (HU763_001895).
* 1,2-Diacyl-sn-glycerol => Phosphatidate. ATP + 1,2-Diacyl-sn-glycerol <=> ADP + Phosphatidate (R02240, EC 2.7.1.107). Catalysed by diacylglycerol kinase (ATP): HU763_006130.
* D-Glycerate => 2-Phospho-D-glycerate. D-Glycerate + ATP <=> 2-Phospho-D-glycerate + ADP (R08572, EC 2.7.1.165). Catalysed by glycerate 2-kinase: HU763_012340; glycerate 2-kinase: HU763_016715.
* Glycerol <=> D-Glyceraldehyde. Glycerol + NADP+ <=> D-Glyceraldehyde + NADPH + H+ (R01041, EC 1.1.1.2). Catalysed by alcohol dehydrogenase (NADP+): calA (HU763_010100).
* Acyl-[acyl-carrier protein] => Acyl phosphate. Acyl-[acyl-carrier protein] + Orthophosphate <=> Acyl phosphate + Acyl-carrier protein (R12240, EC 2.3.1.274). Catalysed by phosphate acyltransferase: plsX (HU763_007675).

The pathway described above: Glycerolipid metabolism - Pseudomonas anuradhapurensis
KEGG pathway panh00561
Class: Metabolism > Lipid metabolism
